Organism: Filobacillus milosensis. Proteins placed by automatic annotation (unreviewed entries).

Sub-pathway: L-threonine from L-aspartate
Step 1 of 5: aspartate kinase (EC 2.7.2.4). Genes: dapG (E3U55_04905, A0A4Y8INU9), E3U55_03305 (A0A4Y8IWX4)
  L-aspartate + ATP = 4-phospho-L-aspartate + ADP [RHEA:23776]
Step 2 of 5: aspartate-semialdehyde dehydrogenase (EC 1.2.1.11). Genes: asd (E3U55_04910, A0A4Y8ISP8)
  L-aspartate 4-semialdehyde + phosphate + NADP(+) = 4-phospho-L-aspartate + NADPH + H(+) [RHEA:24284]
Step 3 of 5: homoserine dehydrogenase (EC 1.1.1.3). Genes: E3U55_14700 (A0A4Y8IKQ6)
  L-homoserine + NADP(+) = L-aspartate 4-semialdehyde + NADPH + H(+) [RHEA:15761]

Pathway: L-threonine biosynthesis (amino-acid biosynthesis) in Filobacillus milosensis.
